Organism: Brachypodium distachyon
Source: MapMan bin assignment (PLAZA 5.0)

Pathway (14):
- LOC100831349 (shikimate kinase 1, chloroplastic)
- LOC100836535 (shikimate kinase 2, chloroplastic)
- LOC100834750 (3-dehydroquinate synthase, chloroplastic)
- LOC100828792 (probable inactive shikimate kinase like 1, chloroplastic)
- LOC100821423 (phospho-2-dehydro-3-deoxyheptonate aldolase 2, chloroplastic)
- LOC100834447 (3-dehydroquinate synthase, chloroplastic)
- LOC100824118 (phospho-2-dehydro-3-deoxyheptonate aldolase 1, chloroplastic)
- LOC100826259 (phospho-2-dehydro-3-deoxyheptonate aldolase 2, chloroplastic)
- LOC100837810 (3-phosphoshikimate 1-carboxyvinyltransferase 2)
- LOC100823133 (phospho-2-dehydro-3-deoxyheptonate aldolase 2, chloroplastic)
- LOC100846674 (shikimate kinase 3, chloroplastic)
- LOC100830448 (bifunctional 3-dehydroquinate dehydratase/shikimate dehydrogenase, chloroplastic)
- LOC100832184 (chorismate synthase 2, chloroplastic)
- LOC100842743 (bifunctional 3-dehydroquinate dehydratase/shikimate dehydrogenase, chloroplastic)

Phenylalanine and tyrosine (15):
LOC100839534 LOC104582056 LOC100840215 LOC100829970 LOC100831943 Bradi1g34789 LOC100830498 LOC100833753 LOC100829551 LOC100821339 LOC100842822 LOC100832337 LOC100837724 LOC100832477 LOC100835471

Tryptophan (14):
LOC100843076 LOC100839441 LOC100834744 LOC100842503 LOC100834829 LOC100828003 LOC100838412 LOC100825988 LOC100832579 LOC100832810 LOC100836811 LOC100821241 LOC100840977 LOC100831910

MapMan bin: Amino acid metabolism > biosynthesis > shikimate family
Identifier: 4.1.5
Parent bin: Amino acid metabolism > biosynthesis
Child terms with annotated genes: Amino acid metabolism > biosynthesis > shikimate family > shikimate pathway (14); Amino acid metabolism > biosynthesis > shikimate family > phenylalanine and tyrosine (15); Amino acid metabolism > biosynthesis > shikimate family > tryptophan (14)
